Pathway: Cysteine and methionine metabolism - Thermovirga lienii
KEGG pathway tli00270
Organism: Thermovirga lienii (Prokaryotes > Bacteria > Synergistota > Thermovirga)
Derived from the reference map by orthology, which does not show that the pathway is active here.
Class: Metabolism > Amino acid metabolism

Cysteine and methionine are sulfur-containing amino acids. Cysteine is synthesized from serine through different pathways in different organism groups. In bacteria and plants, cysteine is converted from serine (via acetylserine) by transfer of hydrogen sulfide. In animals, methionine-derived homocysteine is used as sulfur source and its condensation product with serine (cystathionine) is converted to cysteine. Cysteine is metabolized to pyruvate in multiple routes. Methionine is an essential amino acid, which animals cannot synthesize. In bacteria and plants, methionine is synthesized from aspartate. S-Adenosylmethionine (SAM), synthesized from methionine and ATP, is a methyl group donor in many important transfer reactions including DNA methylation for regulation of gene expression. SAM may also be used to regenerate methionine in the methionine salvage pathway.

Cysteine biosynthesis, serine => cysteine (module M00021, complete in this genome):
(1) L-Serine <=> O-Acetyl-L-serine. L-Serine + Acetyl-CoA <=> O-Acetyl-L-serine + CoA (R00586, EC 2.3.1.30). Catalysed by serine O-acetyltransferase: Tlie_0368.
(2) O-Acetyl-L-serine + Hydrogen sulfide => L-Cysteine. O-Acetyl-L-serine + Hydrogen sulfide <=> L-Cysteine + Acetate (R00897, EC 2.5.1.47). Catalysed by cysteine synthase: Tlie_0367, Tlie_1671, Tlie_1732.

Methionine biosynthesis, aspartate => homoserine => methionine (module M00017, partly present):
(1) L-Aspartate => 4-Phospho-L-aspartate. ATP + L-Aspartate <=> ADP + 4-Phospho-L-aspartate (R00480, EC 2.7.2.4). Catalysed by aspartate kinase: Tlie_0591.
(2) 4-Phospho-L-aspartate => L-Aspartate 4-semialdehyde. L-Aspartate 4-semialdehyde + Orthophosphate + NADP+ <=> 4-Phospho-L-aspartate + NADPH + H+ (R02291, EC 1.2.1.11). Catalysed by aspartate-semialdehyde dehydrogenase: Tlie_0592.
(3) L-Aspartate 4-semialdehyde <=> L-Homoserine. L-Homoserine + NAD+ <=> L-Aspartate 4-semialdehyde + NADH + H+ (R01773, EC 1.1.1.3). Catalysed by homoserine dehydrogenase: Tlie_0421, Tlie_1552, Tlie_1159. Alternatively: L-Homoserine + NADP+ <=> L-Aspartate 4-semialdehyde + NADPH + H+ (R01775, EC 1.1.1.3). Catalysed by homoserine dehydrogenase: Tlie_0421, Tlie_1552, Tlie_1159.
(4) L-Homoserine <=> O-Succinyl-L-homoserine. Succinyl-CoA + L-Homoserine <=> CoA + O-Succinyl-L-homoserine (R01777, EC 2.3.1.46). Catalysed by homoserine O-acetyltransferase/O-succinyltransferase: Tlie_0168.
(5) O-Succinyl-L-homoserine => L-Cystathionine. O-Succinyl-L-homoserine + L-Cysteine <=> L-Cystathionine + Succinate (R03260, EC 2.5.1.48). Catalysed by cystathionine gamma-synthase: Tlie_1507.
(6) From the product of step 3: L-Homoserine => O-Phospho-L-homoserine. ATP + L-Homoserine <=> ADP + O-Phospho-L-homoserine (R01771, EC 2.7.1.39). Catalysed by homoserine kinase: Tlie_0590.
(7) O-Phospho-L-homoserine => L-Cystathionine. Reaction R13363. No gene is listed for this step.
(8) L-Cystathionine => L-Homocysteine. Reaction R01286. No gene is listed for this step.
(9) L-Homocysteine => L-Methionine. 5-Methyltetrahydrofolate + L-Homocysteine <=> Tetrahydrofolate + L-Methionine (R00946, EC 2.1.1.13). Catalysed by 5-methyltetrahydrofolate--homocysteine methyltransferase: Tlie_0291.

Methionine degradation (module M00035, partly present):
(1) L-Methionine => S-Adenosyl-L-methionine. Orthophosphate + Diphosphate + S-Adenosyl-L-methionine <=> ATP + L-Methionine + H2O (R00177, EC 2.5.1.6). Catalysed by S-adenosylmethionine synthetase: Tlie_0687.
(2) S-Adenosyl-L-methionine => S-Adenosyl-L-homocysteine. Reaction R04858. No gene is listed for this step.
(3) S-Adenosyl-L-homocysteine => L-Homocysteine. S-Adenosyl-L-homocysteine + H2O <=> Adenosine + L-Homocysteine (R00192, EC 3.13.2.1). Catalysed by adenosylhomocysteinase: Tlie_0870.
(4) L-Serine + L-Homocysteine => L-Cystathionine. Reaction R01290. No gene is listed for this step.

Further reactions:
- S-Adenosyl-L-methionine => S-Adenosylmethioninamine. S-Adenosyl-L-methionine + H+ <=> S-Adenosylmethioninamine + CO2 (R00178, EC 4.1.1.50). Catalysed by S-adenosylmethionine decarboxylase: Tlie_1384, Tlie_1043.
- S-Adenosylmethioninamine => 5'-Methylthioadenosine. S-Adenosylmethioninamine + Putrescine <=> 5'-Methylthioadenosine + Spermidine (R01920, EC 2.5.1.16). Catalysed by spermidine synthase: Tlie_1045.
- 5'-Methylthioadenosine => S-Methyl-5-thio-D-ribose 1-phosphate. 5'-Methylthioadenosine + Orthophosphate <=> Adenine + S-Methyl-5-thio-D-ribose 1-phosphate (R01402, EC 2.4.2.28). Catalysed by purine-nucleoside/S-methyl-5'-thioadenosine phosphorylase / adenosine deaminase: Tlie_1062.
- S-Methyl-5-thio-D-ribose 1-phosphate <=> S-Methyl-5-thio-D-ribulose 1-phosphate (R04420, EC 5.3.1.23). Catalysed by methylthioribose-1-phosphate isomerase: Tlie_0869.
- Methanethiol => L-Methionine. O-Acetyl-L-homoserine + Methanethiol <=> L-Methionine + Acetate (R00651, EC 2.5.1.49). Catalysed by O-acetylhomoserine (thiol)-lyase: Tlie_0167.
- 5'-Methylthioadenosine => 5'-S-Methyl-5'-thioinosine. 5'-Methylthioadenosine + H2O <=> 5'-S-Methyl-5'-thioinosine + Ammonia (R09660, EC 3.5.4.31). Catalysed by 5-methylthioadenosine/S-adenosylhomocysteine deaminase: Tlie_0871.
- S-Inosyl-L-homocysteine => S-Adenosyl-L-homocysteine. S-Adenosyl-L-homocysteine + H2O <=> S-Inosyl-L-homocysteine + Ammonia (R00193, EC 3.5.4.28). Catalysed by 5-methylthioadenosine/S-adenosylhomocysteine deaminase: Tlie_0871.
- L-Homoserine => O-Acetyl-L-homoserine. Acetyl-CoA + L-Homoserine <=> CoA + O-Acetyl-L-homoserine (R01776, EC 2.3.1.31). Catalysed by homoserine O-acetyltransferase/O-succinyltransferase: Tlie_0168.
- O-Acetyl-L-homoserine => L-Homocysteine. O-Acetyl-L-homoserine + Hydrogen sulfide <=> L-Homocysteine + Acetate (R01287, EC 2.5.1.49). Catalysed by O-acetylhomoserine (thiol)-lyase: Tlie_0167.
- O-Acetyl-L-homoserine => L-Homocysteine. O-Acetyl-L-homoserine + Thiosulfate + Thioredoxin + H+ <=> L-Homocysteine + Sulfite + Thioredoxin disulfide + Acetate (R02026). Catalysed by cystathionine gamma-synthase: Tlie_1507; O-acetylhomoserine (thiol)-lyase: Tlie_0167.
- O-Acetyl-L-homoserine => L-Cystathionine. O-Acetyl-L-homoserine + L-Cysteine <=> L-Cystathionine + Acetate (R03217, EC 2.5.1.48). Catalysed by cystathionine gamma-synthase: Tlie_1507.
- O-Succinyl-L-homoserine => 2-Oxobutanoate. O-Succinyl-L-homoserine + H2O <=> 2-Oxobutanoate + Succinate + Ammonia (R00999, EC 2.5.1.48). Catalysed by cystathionine gamma-synthase: Tlie_1507.
- 2-Oxobutanoate <=> (S)-2-Aminobutanoate. (S)-2-Aminobutanoate + 2-Oxoglutarate <=> 2-Oxobutanoate + L-Glutamate (R10991, EC 2.6.1.42). Catalysed by branched-chain amino acid aminotransferase: Tlie_1705, Tlie_1706.
- O-Succinyl-L-homoserine => L-Homocysteine. O-Succinyl-L-homoserine + Hydrogen sulfide <=> L-Homocysteine + Succinate (R01288, EC 2.5.1.48). Catalysed by cystathionine gamma-synthase: Tlie_1507.
- 3-Sulfino-L-alanine => 3-Sulfinylpyruvate. 3-Sulfino-L-alanine + 2-Oxoglutarate <=> 3-Sulfinylpyruvate + L-Glutamate (R02619, EC 2.6.1.1). Catalysed by aspartate aminotransferase: Tlie_1179, Tlie_1476.
- Mercaptopyruvate => Pyruvate. Mercaptopyruvate + Thioredoxin <=> Hydrogen sulfide + Pyruvate + Thioredoxin disulfide (R03105, EC 2.8.1.2). Catalysed by thiosulfate/3-mercaptopyruvate sulfurtransferase: Tlie_1555.
- L-Cysteine <=> Mercaptopyruvate. L-Cysteine + 2-Oxoglutarate <=> Mercaptopyruvate + Glutamate (R00896, EC 2.6.1.1). Catalysed by aspartate aminotransferase: Tlie_1179, Tlie_1476.
- L-Cysteate <=> 3-Sulfopyruvate. L-Cysteate + 2-Oxoglutarate <=> 3-Sulfopyruvate + L-Glutamate (R02433, EC 2.6.1.1). Catalysed by aspartate aminotransferase: Tlie_1179, Tlie_1476.
- D-Cysteine => Pyruvate. D-Cysteine + H2O <=> Hydrogen sulfide + Ammonia + Pyruvate (R01874, EC 4.4.1.15). Catalysed by D-cysteine desulfhydrase: Tlie_1698.
- L-Serine => Dehydroalanine. L-Serine <=> Dehydroalanine + H2O (R00590, EC 4.3.1.17). Catalysed by L-serine dehydratase: Tlie_0059, Tlie_0060, Tlie_1580.
- 3-Phosphonooxypyruvate <=> 3-Phospho-D-glycerate. 3-Phospho-D-glycerate + NAD+ <=> 3-Phosphonooxypyruvate + NADH + H+ (R01513, EC 1.1.1.95). Catalysed by D-3-phosphoglycerate dehydrogenase / 2-oxoglutarate reductase: Tlie_0816.
- O-Phospho-L-serine => L-Cysteine. O-Phospho-L-serine + Hydrogen sulfide <=> L-Cysteine + Orthophosphate (R07274, EC 2.5.1.47). Catalysed by cysteine synthase: Tlie_0367, Tlie_1671, Tlie_1732.

Modules complete in this genome:
- Cysteine biosynthesis, serine => cysteine (M00021)
